# Phytohormone action > signalling peptides > NCRP (non-cysteine-rich-peptide) category > PNP-peptide activity

Organism: Gossypium hirsutum
Source: MapMan bin assignment (PLAZA 5.0)

Phytohormone action > signalling peptides > NCRP (non-cysteine-rich-peptide) category > PNP-peptide activity > PNP precursor polypeptide (26):
Gohir.D12G073805, Gohir.A06G133402, Gohir.D13G027300, Gohir.A05G009600, Gohir.D10G076200, Gohir.D08G096725, Gohir.D12G073801, Gohir.D06G056801, Gohir.D06G135750, Gohir.A12G081099, Gohir.D13G189828, Gohir.D12G073804, Gohir.1Z053600, Gohir.A13G029150, Gohir.D05G020500, Gohir.D05G010300, Gohir.A05G019400, Gohir.A05G256200, Gohir.A12G080033, Gohir.D12G073800, Gohir.D05G257900, Gohir.A06G058500, Gohir.A13G183550, Gohir.A13G029200, Gohir.A12G080566,
Gohir.A10G075300

Phytohormone action > signalling peptides > NCRP (non-cysteine-rich-peptide) category > PNP-peptide activity > PNP peptide receptor (PNP-R) (6):
- Gohir.A04G109488
- Gohir.A08G230800
- Gohir.A13G062600
- Gohir.D04G149600
- Gohir.D08G251200
- Gohir.D13G059300

Identifier: 11.10.1.12
Parent bin: Phytohormone action > signalling peptides > NCRP (non-cysteine-rich-peptide) category
Child terms with annotated genes: Phytohormone action > signalling peptides > NCRP (non-cysteine-rich-peptide) category > PNP-peptide activity > PNP precursor polypeptide (26); Phytohormone action > signalling peptides > NCRP (non-cysteine-rich-peptide) category > PNP-peptide activity > PNP peptide receptor (PNP-R) (6)
